L-threonine biosynthesis in Subdoligranulum variabile DSM 15176

Class: Amino-acid biosynthesis. Proteins placed by automatic annotation (unreviewed entries).

Sub-pathway: L-threonine from L-aspartate
Step 1 of 5: aspartate kinase (EC 2.7.2.4). Genes: SUBVAR_05695 (D1PMY0)
  L-aspartate + ATP = 4-phospho-L-aspartate + ADP [RHEA:23776]
Step 3 of 5: homoserine dehydrogenase (EC 1.1.1.3). Genes: SUBVAR_05697 (D1PMY2)
  L-homoserine + NADP(+) = L-aspartate 4-semialdehyde + NADPH + H(+) [RHEA:15761]
Step 4 of 5: homoserine kinase (EC 2.7.1.39). Genes: thrB (SUBVAR_05696, D1PMY1)
  L-homoserine + ATP = O-phospho-L-homoserine + ADP + H(+) [RHEA:13985]
